Organism: Ananas comosus
Source: MapMan bin assignment (PLAZA 5.0)

Genes assigned to this bin (1):
- Aco011499

MapMan bin: Chromatin organisation > post-translational histone modification > histone lysine methylation > class-I histone methyltransferase activities > PRC2 histone methylation complex > VRN/FIS/EMF core subcomplexes > catalytic component CLF/SWN/MEA
Identifier: 12.3.3.2.1.1.4
Parent bin: Chromatin organisation > post-translational histone modification > histone lysine methylation > class-I histone methyltransferase activities > PRC2 histone methylation complex > VRN/FIS/EMF core subcomplexes
